A KEGG organism pathway
Organism: Pantoea jilinensis (Prokaryotes > Bacteria > Enterobacteria > Pantoea)
The steps and any description are KEGG's general ones. This genome's genes are matched to them by orthology.
Only part of this genome's gene assignments is listed here.

Genes:
* ffs (KTJ90_14480): signal recognition particle 4.5S RNA [K01983]
* secA (KTJ90_15800): preprotein translocase subunit SecA [K03070; EC 7.4.2.8]
* secB (KTJ90_00690): protein-export chaperone SecB [K03071]
* secD (KTJ90_14715): protein translocase subunit SecD [K03072]
* secE (KTJ90_17990): preprotein translocase subunit SecE [K03073]
* secF (KTJ90_14710): protein translocase subunit SecF [K03074]
* secG (KTJ90_16965): preprotein translocase subunit SecG [K03075]
* secY (KTJ90_02175): preprotein translocase subunit SecY [K03076]
* lepB (KTJ90_04855): signal peptidase I [K03100; EC 3.4.21.89]
* lspA (KTJ90_16050): signal peptidase II [K03101; EC 3.4.23.36]
* ffh (KTJ90_04345): signal recognition particle protein [K03106; EC 3.6.5.4]
* ftsY (KTJ90_01495): signal recognition particle-docking protein FtsY [K03110]
* tatA (KTJ90_18120): twin-arginine translocase TatA/TatE family subunit [K03116]
* tatB (KTJ90_18115): Sec-independent protein translocase protein TatB [K03117]
* tatC (KTJ90_18110): Sec-independent protein translocase subunit TatC [K03118]
* yajC (KTJ90_14720): preprotein translocase subunit YajC [K03210]
* yidC (KTJ90_18730): membrane protein insertase YidC [K03217]
* tatE (KTJ90_13985): twin-arginine translocase subunit TatE [K03425]
* secM (KTJ90_15805): secA translation cis-regulator SecM [K13301]

This pathway is Protein export - Pantoea jilinensis.
KEGG pathway pji03060
Class: Genetic Information Processing > Folding, sorting and degradation

The protein export is the active transport of proteins from the cytoplasm to the exterior of the cell, or to the periplasmic compartment in Gram-negative bacteria. The sec dependent pathway is the general protein export system that transports newly synthesized proteins into or across the cell membrane. The translocation channel is formed from a conserved trimeric membrane protein complex, called the Sec61/SecY complex. The twin-arginine translocation (Tat) pathway is another protein transport system that transports folded proteins in bacteria, archaea, and chloroplasts. Many Tat systems comprise three functionally different membrane proteins, TatA, TatB, and TatC, but TatA and TatE seem to have overlapping functions, with TatA having by far the more important role.
